Organism: Populus trichocarpa
Source: PoplarCyc Gramene table (computationally predicted pathway/genome database)

Reactions in order:
1. acetyl-CoA + L-glutamate => N-acetyl-L-glutamate + coenzyme A + H+ (EC 2.3.1.1)
   enzyme: amino-acid N-acetyltransferase, encoded by GDPS-49376, GDPS-49705, GDPS-45438, GDPS-50461
2. N-acetyl-L-glutamate + ATP => N-acetylglutamyl-phosphate + ADP (EC 2.7.2.8)
   enzyme: acetylglutamate kinase, encoded by GDPS-52288, GDPS-52087
3. H+ + N-acetylglutamyl-phosphate + NADPH => N-acetyl-L-glutamate 5-semialdehyde + NADP+ + phosphate (EC 1.2.1.38)
   enzyme: N-acetyl-γ-glutamyl-phosphate reductase, encoded by GDPS-46623
4. L-glutamate + N-acetyl-L-glutamate 5-semialdehyde <=> N-acetyl-L-ornithine + 2-oxoglutarate (EC 2.6.1.11)
   enzyme: acetylornithine transaminase, encoded by GDPS-49841, GDPS-49876
5. N-acetyl-L-ornithine + H2O => L-ornithine + acetate (EC 3.5.1.16)
   enzyme: acetylornithine deacetylase, encoded by GDPS-49063, GDPS-51558

Genes (11): GDPS-49376, GDPS-49705, GDPS-45438, GDPS-50461, GDPS-52288, GDPS-52087, GDPS-46623, GDPS-49841, GDPS-49876, GDPS-49063, GDPS-51558

This is the pathway ornithine biosynthesis

Identifier: GLUTORN-PWY
Pathway class: L-Ornithine Biosynthesis
Part of: arginine biosynthesis I
Evidence in the reference record: experimental

Summary (from the reference record of this pathway):
The non-protein amino acid ornithine is an important precursor involved in the biosynthesis of several compounds including arginine and proline, and polyamines. In plants ornithine is believed to be synthesized from glutamate via acetylated intermediates [PMID 16122935]. Two alternative routes have been proposed, the liner pathway (depicted here), and the cyclic pathway (arginine biosynthesis II (acetyl cycle)). In the linear pathway, acetylornithine deacetylase (NAOD) is required for releasing ornithine from acetylornithine in the last step. NAOD activity has not been reported in plants however putative acetylornithine deacetlyase coding genes exist in plants [PMID 16122935].
